Photosynthesis > photophosphorylation > photosystem II > assembly > assembly factor (PAM68)
Micromonas commoda, MapMan bin assignment (PLAZA 5.0)

Identifier: 1.1.1.3.14
Parent bin: Photosynthesis > photophosphorylation > photosystem II > assembly

Genes assigned to this bin (1):
- MCO10G295
